Drug metabolism - other enzymes in unclassified Oscillospiraceae (metagenomic species pangenome msp_0822)
Subsystem of Gut microbiome atlas model msp_0822, a genome-scale metabolic model of unclassified Oscillospiraceae (metagenomic species pangenome msp_0822). It holds 11 reactions.
The model file names no subsystems; reactions are grouped by the subsystem or pathway that their identifiers have in BiGG, VMH, KEGG or MetaCyc, so a group may be only a fragment of its pathway.

- NH3 + Doxifluridine => H2O + H+ + 5'-Deoxy-5-fluorocytidine in the cytosol. 5'-deoxy-5-fluorocytidine aminohydrolase (EC 3.5.4.5), no gene assigned.
- H2O + 5-Fluorodihydrouracil => H+ + 2-Fluoro-3-ureidopropionic acid in the cytosol. 5,6-dihydro-5-fluorouracil amidohydrolase (EC 3.5.2.2), no gene assigned.
- Ribose 1-phosphate + 5-FU <=> Phosphate + H+ + 5-Fluorouridine in the cytosol. 5-fluorouridine:phosphate alpha-D-ribosyltransferase (EC 2.4.2.3), no gene assigned.
- ATP + 5-Fluorouridine <=> ADP + 5-Fluorouridine monophosphate in the cytosol. ATP:5-fluorouridine 5'-phosphotransferase (EC 2.7.1.48), no gene assigned.
- PRPP + 5-FU => PPi + 5-Fluorouridine monophosphate in the cytosol. 5-fluorouridine monophosphate:diphosphate (EC 2.4.2.10), no gene assigned.
- ATP + Floxuridine => ADP + 5-Fluorodeoxyuridine monophosphate in the cytosol. ATP:5-fluorodeoxyuridine 5'-phosphotransferase (EC 2.7.1.21), no gene assigned.
- PRPP + Mercaptopurine <=> PPi + 6-Thioinosine 5'-monophosphate in the cytosol. 6-thioinosine 5'-monophosphate:diphosphate (EC 2.4.2.8), no gene assigned.
- PRPP + 6-Methylmercaptopurine => PPi + 6-Methylthioinosine-5'-monophosphate in the cytosol. 6-methylthiopurine 5'-monophosphate ribonucleotide:diphosphate (EC 2.4.2.8), no gene assigned.
- PRPP + Thioguanine <=> PPi + 6-Thioguanosine monophosphate in the cytosol. 6-thioguanosine monophosphate:diphosphate (EC 2.4.2.8), no gene assigned.
- PPi + AMP + L-Glutamate + H+ + 6-Thioguanosine monophosphate => H2O + ATP + L-Glutamine + 6-Thioxanthine 5'-monophosphate in the cytosol. 6-thioxanthine 5'-monophosphate:L-glutamine amido-ligase (EC 6.3.5.2), no gene assigned.
- H2O + SN-38G => Glucuronate + SN-38 in the cytosol. SN38 glucuronide glucuronosohydrolase (EC 3.2.1.31), no gene assigned.